Organism: Drosophila melanogaster
Source: FlyCyc (gene list; steps from MetaCyc) (computationally predicted pathway/genome database)

Steps:
1. glycine + a [glycine-cleavage complex H protein] N6-[(R)-lipoyl]-L-lysine + H+ <=> a [glycine-cleavage complex H protein] N6-aminomethyldihydrolipoyl-L-lysine + CO2 (EC 1.4.4.2)
   follows step 3
2. a [glycine-cleavage complex H protein] N6-aminomethyldihydrolipoyl-L-lysine + a tetrahydrofolate <=> a [glycine-cleavage complex H protein] N6-dihydrolipoyl-L-lysine + a 5,10-methylenetetrahydrofolate + ammonium (EC 2.1.2.10)
3. a [glycine-cleavage complex H protein] N6-dihydrolipoyl-L-lysine + NAD+ <=> a [glycine-cleavage complex H protein] N6-[(R)-lipoyl]-L-lysine + NADH + H+ (EC 1.8.1.4)

Genes (3): CG3999, E3, CG6415

This is the pathway glycine cleavage complex

Identifier: GLYCLEAV-PWY
Synonyms: glycine cleavage system; glycine decarboxylase complex; gcv system; glycine cleavage complex
Pathway class: Glycine Degradation
Part of: glycine biosynthesis II
Expected taxonomic range: Archaea; Eukaryota; Bacteria
Key reactions: glycine decarboxylase
References: PMID 6426463, 9655933, 11286922, 10806386, 12795594, 6469978, 11495998, 6402507, 6790577, 8655478, 1993704, 16450403, 15272174, 12411477, 15791207, 16051266, 1526969, 12702322, 9934985, 3080433, 1993703, 11752427

Summary (from the reference record of this pathway):
General Background

2-oxo acid dehydrogenase complexes convert 2-oxo acids to the corresponding acyl-CoA derivatives and produce NADH and CO2 in an irreversible reaction. Five members of this family are known at present, including the pyruvate dehydrogenase complex (PDHC), the 2-oxoglutarate dehydrogenase complex (OGDHC), the branched-chain α-keto acid dehydrogenase complex (BCDHC), the glycine cleavage complex (GDHC - this pathway), and the acetoin dehydrogenase complex (ADHC). They all function at strategic points in (usually aerobic) catabolic pathways and are subject to stringent control [PMID 9655933].

With the exception of GDHC, the 2-oxo acid dehydrogenase complexes share a common structure. They consist of three main components, namely a 2-oxo acid dehydrogenase (E1), a dihydrolipoamide acyltransferase (E2), and dihydrolipoamide dehydrogenase (E3). In Gram-positive bacteria and mitochondria, the E1 component is a heterodimer composed of two subunits, while in Gram-negative bacteria it is made of a single type of subunit.

In all cases described so far, many copies of each subunit assemble to form the full complex. For example, the Escherichia coli K-12 pyruvate dehydrogenase comprises 24, 24, and 12 units of the E1, E2, and E3 components, respectively. The core of the complex is made of either 24 (Gram-negative bacteria) or 60 (mitochondria) E2 units, which contain the lipoyl active site in the form of lipoyllysine, as well as binding sites for the other two subunits. E1, which contains a thiamin diphosphate cofactor, catalyzes the binding of the 2-oxo acid to the lipoyl group of E2, which then transfers an acyl group (the nature of the acyl group depends on the particular enzyme) to coenzyme A, forming an acyl-CoA. During this transfer, the lipoyl group is reduced to dihydrolipoyl. E3 then transfers the protons to NAD, forming NADH and restoring the dihydrolipoyllysine group back to lipoyllysine.

Cryoelectron microscopy of PDHC from Geobacillus stearothermophilus [PMID 12411477] and ox kidney [PMID 11752427] has revealed that the E2 inner core is surrounded by an outer shell of E1 and E3 components, with the lipoyl domains confined to the annular space between them where they must make successive journeys between the three types of active sites (E1-E3), which are physically far apart [PMID 12795594].

About This Pathway

In eukaryotes the mitochondrial glycine cleavage complex (glycine decarboxylase complex) is a loosely-associated multienzyme complex that catalyzes the oxidative cleavage of glycine to carbon dioxide, ammonia, and a methylene group, in a multistep reaction (in [PMID 15791207]). The methylene group, carried by 5,10-methylenetetrahydropteroyl mono-L-glutamate, enters cellular one-carbon metabolism. In mammals, it is the primary pathway for glycine catabolism [PMID 6402507].

The glycine cleavage complex is composed of four different proteins: the P-protein (EC 1.4.4.2, glycine dehydrogenase (aminomethyl-transferring)); the T-protein (EC 2.1.2.10, aminomethyltransferase); the L-protein (EC 1.8.1.4, dihydrolipoyl dehydrogenase); and the H-protein (lipoyl-carrier protein, a non-enzyme that contains a lipoyl group that interacts successively with the three other components of the complex during the enzymatic reactions. The L-protein (also known as the E3 component) also participates in the pyruvate decarboxylation to acetyl CoA, the 2-oxoglutarate decarboxylation to succinyl-CoA, and the 2-oxoisovalerate decarboxylation to isobutanoyl-CoA multienzyme systems.

In plants, this complex is known as the glycine decarboxylase complex and functions in photorespiration. Its components from the mitochondria of Pisum sativum (pea) leaf have been extensively studied [PMID 3080433] and reviewed in [PMID 11286922]. In vertebrates, the components of the glycine cleavage complex from Gallus gallus (chicken) have been well studied [PMID 1993704, 1526969, 1993703].

The glycine cleavage complex is also present in bacteria as shown here for the Escherichia coli glycine cleavage system [PMID 11495998]. In addition, components of the glycine cleavage complex have been characterized in archaea including the T-protein from Pyrococcus horikoshii [PMID 15272174] and the L-protein from halophilic archaebacteria [PMID 6426463, 8655478] (although the role of the L-protein in glycine metabolism in halophiles is unclear [PMID 8655478]). In yeast, studies have been done on the regulation of genes encoding components of the glycine cleavage complex [PMID 12702322].

In humans, non-ketotic hyperglycinemia results from deficiency-causing mutations in the genes encoding P-protein, or T-protein. This autosomal recessively inherited disorder results in accumulation of large amounts of glycine in body fluids such as plasma and cerebrospinal fluid, causing severe neurological symptoms [PMID 16450403] and in [PMID 16051266]. Mutations in gene DLD that encodes L-protein can result in lipoamide dehydrogenase deficiency, a disease with multiple physiological symptoms and significant morbidity [PMID 9934985].

Crystal structures of the components of the glycine cleavage complex have been determined from plant, animal, and bacterial sources. References include: P-protein [PMID 15791207], T-protein [PMID 15272174, 16051266], L-protein [PMID 10806386], and H-protein [PMID 10806386].

The reactions of the glycine cleavage complex are reversible, and also provide a route for glycine biosynthesis (see MetaCyc pathway glycine biosynthesis II).
